Pathway: Naphthalene degradation - Neobacillus mesonae
KEGG pathway nmk00626
Organism: Neobacillus mesonae (Prokaryotes > Bacteria > Bacilli > Neobacillus)
Derived from the reference map by orthology, which does not show that the pathway is active here.
Class: Metabolism > Xenobiotics biodegradation and metabolism

Reactions:
- 1-Hydroxymethylnaphthalene => 1-Naphthaldehyde. 1-Hydroxymethylnaphthalene + NAD+ <=> 1-Naphthaldehyde + NADH + H+ (R06917, EC 1.1.1.1). Catalysed by S-(hydroxymethyl)glutathione dehydrogenase / alcohol dehydrogenase: CHR53_14465.
- (2-Naphthyl)methanol => 2-Naphthaldehyde. (2-Naphthyl)methanol + NAD+ <=> 2-Naphthaldehyde + NADH + H+ (R06927, EC 1.1.1.1). Catalysed by S-(hydroxymethyl)glutathione dehydrogenase / alcohol dehydrogenase: CHR53_14465.
